# Nucleotide metabolism > pyrimidines > de novo biosynthesis > dihydroorotase

Organism: Sequoiadendron giganteum
Source: MapMan bin assignment (PLAZA 5.0)

Genes assigned to this bin (1):
- SEGI_10566

Identifier: 6.2.1.3
Parent bin: Nucleotide metabolism > pyrimidines > de novo biosynthesis
